# Glycosaminoglycan biosynthesis - chondroitin sulfate / dermatan sulfate - Papilio xuthus (Asian swallowtail)
KEGG pathway pxu00532
Organism: Papilio xuthus (Asian swallowtail) (Eukaryotes > Animals > Insects > Lepidoptera)
Projected from a reference pathway through KEGG orthologs, so not all of it need apply to this organism.
Class: Metabolism > Glycan biosynthesis and metabolism

[Glycosaminoglycan biosynthesis, linkage tetrasaccharide (module M00057, partly present)]
Step 1: [Protein]-L-serine => (Xyl)1 (Ser)1. UDP-D-xylose + [Protein]-L-serine <=> UDP + G00154 (R05925, EC 2.4.2.26). Catalysed by protein xylosyltransferase: oxt (106121184).
Step 2: (Xyl)1 (Ser)1 => (Gal)1 (Xyl)1 (Ser)1. Reaction R05926. No gene is listed for this step.
Step 3: (Gal)1 (Xyl)1 (Ser)1 => (Gal)2 (Xyl)1 (Ser)1. UDP-D-galactose + G00155 <=> UDP + G00156 (R05927, EC 2.4.1.134). Catalysed by galactosylxylosylprotein 3-beta-galactosyltransferase: beta3GalTII (106117241).
Step 4: (Gal)2 (Xyl)1 (Ser)1 => (Gal)2 (GlcA)1 (Xyl)1 (Ser)1. UDP-D-glucuronate + G00156 <=> UDP + G00157 (R05928, EC 2.4.1.135). Catalysed by galactosylgalactosylxylosylprotein 3-beta-glucuronosyltransferase 3: GlcAT-I (106121601).

[Glycosaminoglycan biosynthesis, chondroitin sulfate backbone (module M00058, partly present)]
Step 1: (Gal)2 (GlcA)1 (Xyl)1 (Ser)1 => (Gal)2 (GalNAc)1 (GlcA)1 (Xyl)1 (Ser)1. Reaction R05929. No gene is listed for this step.
Step 2: (Gal)2 (GalNAc)1 (GlcA)1 (Xyl)1 (Ser)1 => (Gal)2 (GalNAc)1 (GlcA)2 (Xyl)1 (Ser)1. UDP-D-glucuronate + G00158 <=> UDP + G00159 (R05931, EC 2.4.1.226). Catalysed by chondroitin polymerizing factor: Chpf (106113279); chondroitin sulfate synthase: Chsy (106119518).
Step 3: (Gal)2 (GalNAc)1 (GlcA)2 (Xyl)1 (Ser)1 => (Gal)2 (GalNAc)2 (GlcA)2 (Xyl)1 (Ser)1. UDP-N-acetyl-D-galactosamine + G00159 <=> UDP + G00160 (R05932, EC 2.4.1.175). Catalysed by chondroitin polymerizing factor: Chpf; chondroitin sulfate synthase: Chsy.

[Other genes on the map]
  106118377: carbohydrate sulfotransferase 11 [K01017; EC 2.8.2.5]
